Purine nucleoside salvage in Leptotrombidium deliense

Class: Purine metabolism. Proteins placed by automatic annotation (unreviewed entries).

Member: purine-nucleoside phosphorylase (EC 2.4.2.1). Genes: B4U80_05832 (A0A443SMP6)
  inosine + phosphate = alpha-D-ribose 1-phosphate + hypoxanthine [RHEA:27646]
  guanosine + phosphate = alpha-D-ribose 1-phosphate + guanine [RHEA:13233]
  2'-deoxyguanosine + phosphate = 2-deoxy-alpha-D-ribose 1-phosphate + guanine [RHEA:27738]
  2'-deoxyinosine + phosphate = 2-deoxy-alpha-D-ribose 1-phosphate + hypoxanthine [RHEA:27750]
Member: purine-nucleoside phosphorylase (EC 2.4.2.1). Genes: B4U80_00790 (A0A443S9J8)
  inosine + phosphate = alpha-D-ribose 1-phosphate + hypoxanthine [RHEA:27646]
  guanosine + phosphate = alpha-D-ribose 1-phosphate + guanine [RHEA:13233]
  2'-deoxyinosine + phosphate = 2-deoxy-alpha-D-ribose 1-phosphate + hypoxanthine [RHEA:27750]
  2'-deoxyguanosine + phosphate = 2-deoxy-alpha-D-ribose 1-phosphate + guanine [RHEA:27738]
